ORGLA03G0015400 targets (part 9 of 14)
Oryza glaberrima, PlantRegMap

Genes with the motif in their promoter, continued:
ORGLA01G0289400, ORGLA01G0289500, ORGLA01G0289900, ORGLA01G0290200, ORGLA01G0290300, ORGLA01G0290600, ORGLA01G0290700, ORGLA01G0290800, ORGLA01G0291800, ORGLA01G0292800, ORGLA01G0293200, ORGLA01G0293300, ORGLA01G0293900, ORGLA01G0294000, ORGLA01G0294600, ORGLA01G0294900, ORGLA01G0295200, ORGLA01G0295500, ORGLA01G0296500, ORGLA01G0296600, ORGLA01G0296700, ORGLA01G0296800, ORGLA01G0297300, ORGLA01G0299300, ORGLA01G0299800,
ORGLA01G0300600, ORGLA01G0301500, ORGLA01G0302000, ORGLA01G0302300, ORGLA01G0302500, ORGLA01G0302900, ORGLA01G0303200, ORGLA01G0304100, ORGLA01G0304500, ORGLA01G0305200, ORGLA01G0305600, ORGLA01G0305800, ORGLA01G0306000, ORGLA01G0306200, ORGLA01G0306300, ORGLA01G0306500, ORGLA01G0307100, ORGLA01G0307800, ORGLA01G0308200, ORGLA01G0309000, ORGLA01G0309100, ORGLA01G0310300, ORGLA01G0310400, ORGLA01G0310500, ORGLA01G0310600,
ORGLA01G0311100, ORGLA01G0311300, ORGLA01G0311500, ORGLA01G0311600, ORGLA01G0312000, ORGLA01G0312100, ORGLA01G0312900, ORGLA01G0313400, ORGLA01G0313500, ORGLA01G0313600, ORGLA01G0314800, ORGLA01G0314900, ORGLA01G0315100, ORGLA01G0315400, ORGLA01G0315600, ORGLA01G0315900, ORGLA01G0316100, ORGLA01G0316200, ORGLA01G0316300, ORGLA01G0316500, ORGLA01G0316900, ORGLA01G0317100, ORGLA01G0317600, ORGLA01G0318100, ORGLA01G0318400,
ORGLA01G0318800, ORGLA01G0318900, ORGLA01G0319000, ORGLA01G0319200, ORGLA01G0319700, ORGLA01G0321500, ORGLA01G0321700, ORGLA01G0321900, ORGLA01G0322100, ORGLA01G0322300, ORGLA01G0323400, ORGLA01G0323500, ORGLA01G0324200, ORGLA01G0324500, ORGLA01G0325200, ORGLA01G0326000, ORGLA01G0326400, ORGLA01G0326500, ORGLA01G0326600, ORGLA01G0326700, ORGLA01G0326800, ORGLA01G0327800, ORGLA01G0327900, ORGLA01G0328300, ORGLA01G0328800,
ORGLA01G0329000, ORGLA01G0329100, ORGLA01G0329700, ORGLA01G0330200, ORGLA01G0330300, ORGLA01G0330400, ORGLA01G0330800, ORGLA01G0331800, ORGLA01G0332000, ORGLA01G0332300, ORGLA01G0333000, ORGLA01G0333200, ORGLA01G0333500, ORGLA01G0334400, ORGLA01G0335200, ORGLA01G0335300, ORGLA01G0335900, ORGLA01G0336000, ORGLA01G0336100, ORGLA01G0336600, ORGLA01G0336800, ORGLA01G0336900, ORGLA01G0337000, ORGLA01G0337500, ORGLA01G0337700,
ORGLA01G0338000, ORGLA01G0338600, ORGLA01G0338700, ORGLA01G0339100, ORGLA01G0339300, ORGLA01G0339400, ORGLA01G0340800, ORGLA01G0341100, ORGLA01G0341200, ORGLA01G0341900, ORGLA01G0342200, ORGLA01G0342600, ORGLA01G0343100, ORGLA01G0343900, ORGLA01G0344000, ORGLA01G0344300, ORGLA01G0344400, ORGLA01G0344500, ORGLA01G0344800, ORGLA01G0345200, ORGLA01G0346100, ORGLA01G0346200, ORGLA01G0346300, ORGLA01G0346400, ORGLA01G0346700,
ORGLA01G0347100, ORGLA01G0347400, ORGLA01G0347500, ORGLA01G0347800, ORGLA01G0348200, ORGLA01G0348300, ORGLA01G0348500, ORGLA01G0348800, ORGLA01G0349200, ORGLA01G0349300, ORGLA01G0349700, ORGLA01G0350100, ORGLA01G0350400, ORGLA01G0350700, ORGLA01G0351300, ORGLA01G0351400, ORGLA01G0351800, ORGLA01G0352600, ORGLA01G0353100, ORGLA01G0353200, ORGLA01G0353300, ORGLA01G0353500, ORGLA01G0353800, ORGLA01G0354500, ORGLA01G0354700,
ORGLA01G0354800, ORGLA01G0354900, ORGLA01G0355000, ORGLA01G0355400, ORGLA01G0355500, ORGLA01G0356200, ORGLA01G0356300, ORGLA01G0356500, ORGLA01G0356600, ORGLA01G0357000, ORGLA01G0357200, ORGLA01G0357300, ORGLA01G0357500, ORGLA01G0357800, ORGLA01G0357900, ORGLA01G0358500, ORGLA01G0358600, ORGLA01G0358800, ORGLA01G0358900, ORGLA01G0359300, ORGLA01G0359700, ORGLA01G0359900, ORGLA01G0360000, ORGLA01G0360300, ORGLA01G0360500,
ORGLA01G0360900, ORGLA01G0361800, ORGLA01G0362000, ORGLA01G0362100, ORGLA01G0362200, ORGLA01G0362400, ORGLA01G0362800, ORGLA01G0363200, ORGLA01G0363300, ORGLA01G0363500, ORGLA01G0363600, ORGLA01G0364200, ORGLA01G0364300, ORGLA01G0364400, ORGLA01G0364600, ORGLA01G0364700, ORGLA01G0364900, ORGLA01G0365300, ORGLA01G0365400, ORGLA01G0366300, ORGLA01G0366800, ORGLA01G0367100, ORGLA01G0367300, ORGLA01G0367500, ORGLA01G0367900,
ORGLA01G0368000, ORGLA01G0368400, ORGLA01G0368500, ORGLA01G0368700, ORGLA01G0369400, ORGLA01G0369600, ORGLA01G0369700, ORGLA01G0369900, ORGLA01G0371300, ORGLA01G0371500, ORGLA01G0371800, ORGLA01G0371900, ORGLA01G0372500, ORGLA01G0372600, ORGLA01G0373400, ORGLA01G0374100, ORGLA01G0374300, ORGLA01G0374500, ORGLA01G0374600, ORGLA01G0375000, ORGLA01G0375900, ORGLA01G0376200, ORGLA01G0377000, ORGLA01G0377200, ORGLA01G0377600,
ORGLA01G0377800, ORGLA01G0377900, ORGLA01G0378200, ORGLA01G0378300, ORGLA01G0379700, ORGLA01G0379800, ORGLA01G0380000, ORGLA01G0380500, ORGLA01G0380700, ORGLA01G0381000, ORGLA01G0381300, ORGLA01G0381400, ORGLA01G0381600, ORGLA01G0381700, ORGLA01G0381900, ORGLA01G0382100, ORGLA01G0382200, ORGLA01G0382600, ORGLA01G0383400, ORGLA01G0383600, ORGLA01G0383800, ORGLA01G0384300, ORGLA01G0384700, ORGLA01G0385000, ORGLA01G0385300,
ORGLA01G0385500, ORGLA01G0385600, ORGLA01G0385900, ORGLA01G0386200, ORGLA01G0386300, ORGLA01G0386700, ORGLA01G0386800, ORGLA01G0387000, ORGLA01G0387200, ORGLA01G0387300, ORGLA01G0387400, ORGLA01G0387700, ORGLA01G0387900, ORGLA01G0388000, ORGLA01G0388200, ORGLA01G0388300, ORGLA01G0389000, ORGLA01G0389400, ORGLA01G0389600, ORGLA01G0390000, ORGLA01G0390400, ORGLA01G0390600, ORGLA01G0390700, ORGLA01G0390800, ORGLA01G0391200,
ORGLA01G0391500, ORGLA01G0391700, ORGLA01G0391800, ORGLA01G0391900, ORGLA01G0392000, ORGLA01G0392100, ORGLA01G0392200, ORGLA01G0392300, ORGLA01G0392400, ORGLA01G0392600, ORGLA01G0392800, ORGLA01G0392900, ORGLA01G0393800, ORGLA01G0394100, ORGLA01G0395000, ORGLA01G0395100, ORGLA01G0395200, ORGLA01G0395400, ORGLA01G0395500, ORGLA01G0395600, ORGLA01G0395800, ORGLA01G0396000, ORGLA01G0396100, ORGLA01G0396500, ORGLA01G0396800,
ORGLA01G0397300, ORGLA01G0397700, ORGLA01G0398200, ORGLA01G0398400, ORGLA01G0398900, ORGLA01G0399100, ORGLA01G0399900, ORGLA01G0401200, ORGLA01G0401700, ORGLA01G0401800, ORGLA01G0402900, ORGLA01G0403100, ORGLA01G0403300, ORGLA01G0403900, ORGLA01G0404000, ORGLA01G0404700, ORGLA01G0404800, ORGLA01G0404900, ORGLA01G0405700, ORGLA01G0405800, ORGLA01G0406400, ORGLA01G0407300, ORGLA01G0407400, ORGLA01G0407700, ORGLA01G0409000,
ORGLA01G0409800, ORGLA01G0410400, ORGLA01G0410600, ORGLA01G0410900, ORGLA01G0411300, ORGLA01G0412300, ORGLA01G0413000, ORGLA02G0000300, ORGLA02G0000400, ORGLA02G0000500, ORGLA02G0000700, ORGLA02G0000900, ORGLA02G0001000, ORGLA02G0001300, ORGLA02G0001600, ORGLA02G0001700, ORGLA02G0002200, ORGLA02G0002300, ORGLA02G0002600, ORGLA02G0002800, ORGLA02G0003200, ORGLA02G0003800, ORGLA02G0004000, ORGLA02G0004100, ORGLA02G0004400,
ORGLA02G0004700, ORGLA02G0004800, ORGLA02G0005000, ORGLA02G0005100, ORGLA02G0005200, ORGLA02G0005600, ORGLA02G0005700, ORGLA02G0006000, ORGLA02G0006300, ORGLA02G0006400, ORGLA02G0006500, ORGLA02G0006600, ORGLA02G0006700, ORGLA02G0007200, ORGLA02G0007500, ORGLA02G0007900, ORGLA02G0008200, ORGLA02G0008300, ORGLA02G0008400, ORGLA02G0008800, ORGLA02G0009000, ORGLA02G0009100, ORGLA02G0009300, ORGLA02G0009500, ORGLA02G0009800,
ORGLA02G0010100, ORGLA02G0010700, ORGLA02G0011000, ORGLA02G0011100, ORGLA02G0011200, ORGLA02G0011300, ORGLA02G0011400, ORGLA02G0011500, ORGLA02G0011600, ORGLA02G0011900, ORGLA02G0012000, ORGLA02G0012200, ORGLA02G0012400, ORGLA02G0012600, ORGLA02G0012700, ORGLA02G0013200, ORGLA02G0013300, ORGLA02G0013600, ORGLA02G0013800, ORGLA02G0014300, ORGLA02G0014400, ORGLA02G0014500, ORGLA02G0014600, ORGLA02G0014900, ORGLA02G0015000,
ORGLA02G0015100, ORGLA02G0015300, ORGLA02G0016000, ORGLA02G0016200, ORGLA02G0016300, ORGLA02G0016600, ORGLA02G0017700, ORGLA02G0018000, ORGLA02G0018400, ORGLA02G0018700, ORGLA02G0018800, ORGLA02G0019200, ORGLA02G0019700, ORGLA02G0019800, ORGLA02G0020000, ORGLA02G0020200, ORGLA02G0020300, ORGLA02G0020600, ORGLA02G0021000, ORGLA02G0021100, ORGLA02G0021600, ORGLA02G0021800, ORGLA02G0022100, ORGLA02G0022800, ORGLA02G0022900,
ORGLA02G0023000, ORGLA02G0023100, ORGLA02G0023500, ORGLA02G0023600, ORGLA02G0023700, ORGLA02G0024500, ORGLA02G0024700, ORGLA02G0025400, ORGLA02G0026100, ORGLA02G0026400, ORGLA02G0026800, ORGLA02G0026900, ORGLA02G0027000, ORGLA02G0027100, ORGLA02G0027200, ORGLA02G0027300, ORGLA02G0027400, ORGLA02G0027600, ORGLA02G0027700, ORGLA02G0028000, ORGLA02G0028700, ORGLA02G0029600, ORGLA02G0030100, ORGLA02G0030200, ORGLA02G0030600,
ORGLA02G0030700, ORGLA02G0031000, ORGLA02G0031300, ORGLA02G0031400, ORGLA02G0032000, ORGLA02G0032500, ORGLA02G0033100, ORGLA02G0033500, ORGLA02G0033600, ORGLA02G0033700, ORGLA02G0034100, ORGLA02G0034500, ORGLA02G0035000, ORGLA02G0035600, ORGLA02G0035700, ORGLA02G0035800, ORGLA02G0036100, ORGLA02G0036600, ORGLA02G0036700, ORGLA02G0036800, ORGLA02G0037000, ORGLA02G0037100, ORGLA02G0037700, ORGLA02G0037800, ORGLA02G0038000,
ORGLA02G0038300, ORGLA02G0038600, ORGLA02G0039000, ORGLA02G0039300, ORGLA02G0039400, ORGLA02G0040500, ORGLA02G0040900, ORGLA02G0041300, ORGLA02G0041600, ORGLA02G0041700, ORGLA02G0042000, ORGLA02G0042300, ORGLA02G0042600, ORGLA02G0042700, ORGLA02G0043500, ORGLA02G0043800, ORGLA02G0043900, ORGLA02G0044600, ORGLA02G0044700, ORGLA02G0044900, ORGLA02G0045300, ORGLA02G0045800, ORGLA02G0045900, ORGLA02G0046100, ORGLA02G0046400,
ORGLA02G0046800, ORGLA02G0046900, ORGLA02G0047000, ORGLA02G0047700, ORGLA02G0048200, ORGLA02G0048400, ORGLA02G0048500, ORGLA02G0048700, ORGLA02G0048800, ORGLA02G0048900, ORGLA02G0049300, ORGLA02G0049500, ORGLA02G0049700, ORGLA02G0050100, ORGLA02G0050200, ORGLA02G0050600, ORGLA02G0051300, ORGLA02G0051600, ORGLA02G0051800, ORGLA02G0052200, ORGLA02G0052500, ORGLA02G0052900, ORGLA02G0053000, ORGLA02G0053100, ORGLA02G0053300,
ORGLA02G0053700, ORGLA02G0053800, ORGLA02G0054000, ORGLA02G0054400, ORGLA02G0054500, ORGLA02G0054600, ORGLA02G0055100, ORGLA02G0055200, ORGLA02G0055300, ORGLA02G0055800, ORGLA02G0056000, ORGLA02G0056300, ORGLA02G0056500, ORGLA02G0057000, ORGLA02G0057400, ORGLA02G0057700, ORGLA02G0057800, ORGLA02G0058500, ORGLA02G0058800, ORGLA02G0058900, ORGLA02G0059000, ORGLA02G0059100, ORGLA02G0059200, ORGLA02G0059300, ORGLA02G0059900,
ORGLA02G0060100, ORGLA02G0060300, ORGLA02G0060400, ORGLA02G0060900, ORGLA02G0061300, ORGLA02G0061600, ORGLA02G0061700, ORGLA02G0061900, ORGLA02G0062000, ORGLA02G0062100, ORGLA02G0062400, ORGLA02G0062700, ORGLA02G0062800, ORGLA02G0063000, ORGLA02G0063100, ORGLA02G0063200, ORGLA02G0063700, ORGLA02G0064200, ORGLA02G0064600, ORGLA02G0064700, ORGLA02G0064800, ORGLA02G0065100, ORGLA02G0065400, ORGLA02G0065600, ORGLA02G0065700,
ORGLA02G0065900, ORGLA02G0066100, ORGLA02G0066400, ORGLA02G0066800, ORGLA02G0066900, ORGLA02G0067200, ORGLA02G0067400, ORGLA02G0067500, ORGLA02G0067600, ORGLA02G0068400, ORGLA02G0068800, ORGLA02G0069000, ORGLA02G0069100, ORGLA02G0069300, ORGLA02G0070100, ORGLA02G0070400, ORGLA02G0070800, ORGLA02G0070900, ORGLA02G0071400, ORGLA02G0071500, ORGLA02G0071600, ORGLA02G0071700, ORGLA02G0071800, ORGLA02G0071900, ORGLA02G0072000,
ORGLA02G0072100, ORGLA02G0072300, ORGLA02G0072400, ORGLA02G0072500, ORGLA02G0072700, ORGLA02G0072900, ORGLA02G0073000, ORGLA02G0073100, ORGLA02G0074400, ORGLA02G0074500, ORGLA02G0074700, ORGLA02G0075200, ORGLA02G0075500, ORGLA02G0075800, ORGLA02G0075900, ORGLA02G0076000, ORGLA02G0076100, ORGLA02G0076200, ORGLA02G0076600, ORGLA02G0076800, ORGLA02G0077300, ORGLA02G0077500, ORGLA02G0077600, ORGLA02G0078200, ORGLA02G0079100,
ORGLA02G0079400, ORGLA02G0080300, ORGLA02G0080400, ORGLA02G0080900, ORGLA02G0081000, ORGLA02G0081300, ORGLA02G0081500, ORGLA02G0081900, ORGLA02G0082500, ORGLA02G0083000, ORGLA02G0084000, ORGLA02G0084200, ORGLA02G0084700, ORGLA02G0085400, ORGLA02G0085500, ORGLA02G0085800, ORGLA02G0085900, ORGLA02G0086100, ORGLA02G0086900, ORGLA02G0087000, ORGLA02G0087100, ORGLA02G0087200, ORGLA02G0087400, ORGLA02G0088000, ORGLA02G0088100,
ORGLA02G0088200, ORGLA02G0088800, ORGLA02G0089400, ORGLA02G0089500, ORGLA02G0090000, ORGLA02G0090100, ORGLA02G0090200, ORGLA02G0090300, ORGLA02G0091100, ORGLA02G0091900, ORGLA02G0092600, ORGLA02G0092700, ORGLA02G0092800, ORGLA02G0092900, ORGLA02G0093000, ORGLA02G0093500, ORGLA02G0094000, ORGLA02G0094400, ORGLA02G0094600, ORGLA02G0094800, ORGLA02G0095200, ORGLA02G0095400, ORGLA02G0096100, ORGLA02G0096700, ORGLA02G0096900,
ORGLA02G0097000, ORGLA02G0097900, ORGLA02G0098400, ORGLA02G0099200, ORGLA02G0099400, ORGLA02G0099500, ORGLA02G0099600, ORGLA02G0099700, ORGLA02G0099800, ORGLA02G0100400, ORGLA02G0100500, ORGLA02G0100700, ORGLA02G0100800, ORGLA02G0101000, ORGLA02G0101400, ORGLA02G0101600, ORGLA02G0102800, ORGLA02G0103000, ORGLA02G0103100, ORGLA02G0103200, ORGLA02G0103300, ORGLA02G0103400, ORGLA02G0103600, ORGLA02G0103700, ORGLA02G0103800,
ORGLA02G0104000, ORGLA02G0104200, ORGLA02G0104700, ORGLA02G0105400, ORGLA02G0106300, ORGLA02G0106600, ORGLA02G0106800, ORGLA02G0107000, ORGLA02G0107100, ORGLA02G0107600, ORGLA02G0108600, ORGLA02G0109300, ORGLA02G0109400, ORGLA02G0110500, ORGLA02G0110700, ORGLA02G0110900, ORGLA02G0111500, ORGLA02G0111600, ORGLA02G0112000, ORGLA02G0112100, ORGLA02G0112400, ORGLA02G0112700, ORGLA02G0113100, ORGLA02G0114400, ORGLA02G0114800,
ORGLA02G0114900, ORGLA02G0115100, ORGLA02G0115400, ORGLA02G0115800, ORGLA02G0116000, ORGLA02G0117100, ORGLA02G0117500, ORGLA02G0117800, ORGLA02G0117900, ORGLA02G0118100, ORGLA02G0118300, ORGLA02G0118900, ORGLA02G0119100, ORGLA02G0119800, ORGLA02G0120000, ORGLA02G0120100, ORGLA02G0120900, ORGLA02G0121000, ORGLA02G0121100, ORGLA02G0121300, ORGLA02G0121900, ORGLA02G0122200, ORGLA02G0123300, ORGLA02G0123400, ORGLA02G0123500,
ORGLA02G0124000, ORGLA02G0124400, ORGLA02G0124500, ORGLA02G0124600, ORGLA02G0124700, ORGLA02G0124900, ORGLA02G0125300, ORGLA02G0125800, ORGLA02G0126000, ORGLA02G0126500, ORGLA02G0127000, ORGLA02G0127100, ORGLA02G0127300, ORGLA02G0127400, ORGLA02G0127500, ORGLA02G0127600, ORGLA02G0128100, ORGLA02G0128300, ORGLA02G0128400, ORGLA02G0128900, ORGLA02G0129200, ORGLA02G0129400, ORGLA02G0129700, ORGLA02G0130600, ORGLA02G0131300,
ORGLA02G0131400, ORGLA02G0131500, ORGLA02G0131900, ORGLA02G0132200, ORGLA02G0132700, ORGLA02G0133100, ORGLA02G0133200, ORGLA02G0133300, ORGLA02G0133400, ORGLA02G0133800, ORGLA02G0134300, ORGLA02G0134500, ORGLA02G0134600, ORGLA02G0134700, ORGLA02G0135000, ORGLA02G0135200, ORGLA02G0135400, ORGLA02G0135600, ORGLA02G0135700, ORGLA02G0135900, ORGLA02G0136200, ORGLA02G0136400, ORGLA02G0136500, ORGLA02G0136600, ORGLA02G0137600,
ORGLA02G0137900, ORGLA02G0138300, ORGLA02G0138400, ORGLA02G0138800, ORGLA02G0138900, ORGLA02G0139100, ORGLA02G0139700, ORGLA02G0140100, ORGLA02G0140400, ORGLA02G0140500, ORGLA02G0140900, ORGLA02G0141600, ORGLA02G0142100, ORGLA02G0142400, ORGLA02G0142600, ORGLA02G0142700, ORGLA02G0142800, ORGLA02G0143200, ORGLA02G0143400, ORGLA02G0145200, ORGLA02G0145400, ORGLA02G0145900, ORGLA02G0146600, ORGLA02G0146800, ORGLA02G0147500,
ORGLA02G0148200, ORGLA02G0148300, ORGLA02G0148400, ORGLA02G0148800, ORGLA02G0149000, ORGLA02G0149200, ORGLA02G0149300, ORGLA02G0149800, ORGLA02G0150800, ORGLA02G0151500, ORGLA02G0151700, ORGLA02G0152300, ORGLA02G0152800, ORGLA02G0153200, ORGLA02G0153500, ORGLA02G0153900, ORGLA02G0154500, ORGLA02G0154900, ORGLA02G0155000, ORGLA02G0155500, ORGLA02G0156000, ORGLA02G0156300, ORGLA02G0156700, ORGLA02G0156800, ORGLA02G0157100,
ORGLA02G0157200, ORGLA02G0158200, ORGLA02G0158600, ORGLA02G0158700, ORGLA02G0158800, ORGLA02G0159000, ORGLA02G0159200, ORGLA02G0159700, ORGLA02G0160100, ORGLA02G0160600, ORGLA02G0160700, ORGLA02G0161000, ORGLA02G0161100, ORGLA02G0161600, ORGLA02G0161700, ORGLA02G0161800, ORGLA02G0162400, ORGLA02G0162600, ORGLA02G0162700, ORGLA02G0163100, ORGLA02G0163300, ORGLA02G0165000, ORGLA02G0166300, ORGLA02G0166400, ORGLA02G0166500,
ORGLA02G0166600, ORGLA02G0166900, ORGLA02G0167500, ORGLA02G0167800, ORGLA02G0168200, ORGLA02G0168300, ORGLA02G0168500, ORGLA02G0168600, ORGLA02G0168800, ORGLA02G0169000, ORGLA02G0169200, ORGLA02G0169300, ORGLA02G0169400, ORGLA02G0169500, ORGLA02G0169600, ORGLA02G0169700, ORGLA02G0169900, ORGLA02G0170300, ORGLA02G0170800, ORGLA02G0171400, ORGLA02G0171700, ORGLA02G0171900, ORGLA02G0172200, ORGLA02G0172500, ORGLA02G0172700,
ORGLA02G0173200, ORGLA02G0173300, ORGLA02G0173800, ORGLA02G0174000, ORGLA02G0174500, ORGLA02G0175400, ORGLA02G0175600, ORGLA02G0175700, ORGLA02G0176300, ORGLA02G0176700, ORGLA02G0176900, ORGLA02G0177000, ORGLA02G0177100, ORGLA02G0177200, ORGLA02G0177300, ORGLA02G0177600, ORGLA02G0177800, ORGLA02G0178100, ORGLA02G0178800, ORGLA02G0179000, ORGLA02G0179100, ORGLA02G0179600, ORGLA02G0179700, ORGLA02G0179900, ORGLA02G0180500,
ORGLA02G0181100, ORGLA02G0181400, ORGLA02G0181500, ORGLA02G0181800, ORGLA02G0183000, ORGLA02G0184000, ORGLA02G0184400, ORGLA02G0184700, ORGLA02G0185300, ORGLA02G0185700, ORGLA02G0185900, ORGLA02G0186500, ORGLA02G0186600, ORGLA02G0187300, ORGLA02G0188200, ORGLA02G0188300, ORGLA02G0189100, ORGLA02G0190100, ORGLA02G0190200, ORGLA02G0190300, ORGLA02G0190600, ORGLA02G0190900, ORGLA02G0191200, ORGLA02G0191300, ORGLA02G0191600,
ORGLA02G0191700, ORGLA02G0191900, ORGLA02G0192000, ORGLA02G0192100, ORGLA02G0192200, ORGLA02G0192500, ORGLA02G0192600, ORGLA02G0192700, ORGLA02G0192900, ORGLA02G0193200, ORGLA02G0193500, ORGLA02G0193800, ORGLA02G0193900, ORGLA02G0194600, ORGLA02G0194800, ORGLA02G0195000, ORGLA02G0195100, ORGLA02G0195200, ORGLA02G0195600, ORGLA02G0195700, ORGLA02G0195900, ORGLA02G0196000, ORGLA02G0196700, ORGLA02G0197100, ORGLA02G0198200,
ORGLA02G0198600, ORGLA02G0198700, ORGLA02G0198800, ORGLA02G0200900, ORGLA02G0201300, ORGLA02G0201400, ORGLA02G0201700, ORGLA02G0201800, ORGLA02G0202400, ORGLA02G0202600, ORGLA02G0202800, ORGLA02G0203000, ORGLA02G0203200, ORGLA02G0203500, ORGLA02G0203600, ORGLA02G0204200, ORGLA02G0204900, ORGLA02G0205000, ORGLA02G0205100, ORGLA02G0205200, ORGLA02G0205300, ORGLA02G0205600, ORGLA02G0206100, ORGLA02G0206700, ORGLA02G0206900,
ORGLA02G0207400, ORGLA02G0207800, ORGLA02G0208700, ORGLA02G0209000, ORGLA02G0209500, ORGLA02G0209600, ORGLA02G0209800, ORGLA02G0210000, ORGLA02G0210200, ORGLA02G0210300, ORGLA02G0211100, ORGLA02G0211300, ORGLA02G0211700, ORGLA02G0211800, ORGLA02G0211900, ORGLA02G0212000, ORGLA02G0212200, ORGLA02G0212300, ORGLA02G0212500, ORGLA02G0213100, ORGLA02G0213400, ORGLA02G0213600, ORGLA02G0214700, ORGLA02G0215400, ORGLA02G0215800,
ORGLA02G0216600, ORGLA02G0216700, ORGLA02G0216800, ORGLA02G0217700, ORGLA02G0217900, ORGLA02G0218200, ORGLA02G0218600, ORGLA02G0218700, ORGLA02G0218900, ORGLA02G0219400, ORGLA02G0219500, ORGLA02G0220900, ORGLA02G0221800, ORGLA02G0222100, ORGLA02G0222300, ORGLA02G0222400, ORGLA02G0222500, ORGLA02G0222700, ORGLA02G0223000, ORGLA02G0223300, ORGLA02G0223700, ORGLA02G0223800, ORGLA02G0224100, ORGLA02G0224500, ORGLA02G0224600,
ORGLA02G0224700, ORGLA02G0224800, ORGLA02G0225800, ORGLA02G0226000, ORGLA02G0226200, ORGLA02G0226300, ORGLA02G0226400, ORGLA02G0226700, ORGLA02G0227300, ORGLA02G0227400, ORGLA02G0227600, ORGLA02G0227900, ORGLA02G0228000, ORGLA02G0228800, ORGLA02G0229100, ORGLA02G0229400, ORGLA02G0229600, ORGLA02G0230400, ORGLA02G0230900, ORGLA02G0231000, ORGLA02G0231500, ORGLA02G0231600, ORGLA02G0231700, ORGLA02G0231800, ORGLA02G0232100,
ORGLA02G0232800, ORGLA02G0233000, ORGLA02G0233200, ORGLA02G0233400, ORGLA02G0233600, ORGLA02G0234800, ORGLA02G0235000, ORGLA02G0235500, ORGLA02G0236300, ORGLA02G0236400, ORGLA02G0236500, ORGLA02G0237000, ORGLA02G0237900, ORGLA02G0239100, ORGLA02G0240200, ORGLA02G0240700, ORGLA02G0240800, ORGLA02G0241100, ORGLA02G0241500, ORGLA02G0241900, ORGLA02G0242000, ORGLA02G0242300, ORGLA02G0242400, ORGLA02G0242600, ORGLA02G0243800,
ORGLA02G0245100, ORGLA02G0245200, ORGLA02G0245300, ORGLA02G0245400, ORGLA02G0246200, ORGLA02G0246400, ORGLA02G0246600, ORGLA02G0247000, ORGLA02G0247300, ORGLA02G0247400, ORGLA02G0247900, ORGLA02G0248100, ORGLA02G0248200, ORGLA02G0248300, ORGLA02G0248500, ORGLA02G0248600, ORGLA02G0249400, ORGLA02G0249600, ORGLA02G0250200, ORGLA02G0251000, ORGLA02G0251300, ORGLA02G0251400, ORGLA02G0251700, ORGLA02G0252100, ORGLA02G0252500,
ORGLA02G0252900, ORGLA02G0253000, ORGLA02G0253200, ORGLA02G0253400, ORGLA02G0253800, ORGLA02G0253900, ORGLA02G0254000, ORGLA02G0255500, ORGLA02G0255700, ORGLA02G0256300, ORGLA02G0256900, ORGLA02G0257000, ORGLA02G0257100, ORGLA02G0257500, ORGLA02G0257700, ORGLA02G0258400, ORGLA02G0258500, ORGLA02G0258700, ORGLA02G0259000, ORGLA02G0259300, ORGLA02G0259400, ORGLA02G0259500, ORGLA02G0259900, ORGLA02G0260600, ORGLA02G0261100,
ORGLA02G0261800, ORGLA02G0261900, ORGLA02G0262300, ORGLA02G0262500, ORGLA02G0263100, ORGLA02G0264200, ORGLA02G0265000, ORGLA02G0265200, ORGLA02G0265500, ORGLA02G0266900, ORGLA02G0267400, ORGLA02G0267600, ORGLA02G0267800, ORGLA02G0268000, ORGLA02G0268100, ORGLA02G0268200, ORGLA02G0268800, ORGLA02G0268900, ORGLA02G0269100, ORGLA02G0269400, ORGLA02G0269500, ORGLA02G0270200, ORGLA02G0270900, ORGLA02G0271300, ORGLA02G0271400,
ORGLA02G0271800, ORGLA02G0272100, ORGLA02G0272200, ORGLA02G0274300, ORGLA02G0274500, ORGLA02G0274700, ORGLA02G0275600, ORGLA02G0275800, ORGLA02G0276100, ORGLA02G0276600, ORGLA02G0277200, ORGLA02G0277400, ORGLA02G0277500, ORGLA02G0277800, ORGLA02G0277900, ORGLA02G0278000, ORGLA02G0278400, ORGLA02G0279600, ORGLA02G0279700, ORGLA02G0279800, ORGLA02G0279900, ORGLA02G0280000, ORGLA02G0280100, ORGLA02G0280200, ORGLA02G0280400,
ORGLA02G0280900, ORGLA02G0281000, ORGLA02G0281100, ORGLA02G0281200, ORGLA02G0281300, ORGLA02G0282100, ORGLA02G0282300, ORGLA02G0282500, ORGLA02G0282600, ORGLA02G0283200, ORGLA02G0283800, ORGLA02G0284100, ORGLA02G0284300, ORGLA02G0284800, ORGLA02G0285600, ORGLA02G0285800, ORGLA02G0286600, ORGLA02G0286700, ORGLA02G0287600, ORGLA02G0287800, ORGLA02G0288200, ORGLA02G0288400, ORGLA02G0288900, ORGLA02G0289800, ORGLA02G0289900,
ORGLA02G0290700, ORGLA02G0290800, ORGLA02G0292100, ORGLA02G0292700, ORGLA02G0292800, ORGLA02G0292900, ORGLA02G0293400, ORGLA02G0293900, ORGLA02G0294500, ORGLA02G0295500, ORGLA02G0295800, ORGLA02G0295900, ORGLA02G0296300, ORGLA02G0296600, ORGLA02G0297100, ORGLA02G0297700, ORGLA02G0298000, ORGLA02G0298100, ORGLA02G0298500, ORGLA02G0299100, ORGLA02G0299200, ORGLA02G0299400, ORGLA02G0299800, ORGLA02G0300000, ORGLA02G0300300,
ORGLA02G0301100, ORGLA02G0302100, ORGLA02G0302400, ORGLA02G0302700, ORGLA02G0302800, ORGLA02G0303800, ORGLA02G0303900, ORGLA02G0304200, ORGLA02G0304600, ORGLA02G0305300, ORGLA02G0305500, ORGLA02G0305900, ORGLA02G0306500, ORGLA02G0306600, ORGLA02G0307100, ORGLA02G0307300, ORGLA02G0307500, ORGLA02G0307600, ORGLA02G0308300, ORGLA02G0308400, ORGLA02G0309100, ORGLA02G0309300, ORGLA02G0309500, ORGLA02G0310300, ORGLA02G0310900,
ORGLA02G0311400, ORGLA02G0311500, ORGLA02G0311700, ORGLA02G0311800, ORGLA02G0312500, ORGLA02G0313000, ORGLA02G0313200, ORGLA02G0313400, ORGLA02G0313500, ORGLA02G0313700, ORGLA02G0314000, ORGLA02G0314300, ORGLA02G0314400, ORGLA02G0314600, ORGLA02G0314800, ORGLA02G0315000, ORGLA02G0315200, ORGLA02G0315500, ORGLA02G0316400, ORGLA02G0316600, ORGLA02G0316700, ORGLA02G0316800, ORGLA02G0317900, ORGLA02G0318100, ORGLA02G0318300,
ORGLA02G0318400, ORGLA02G0318500, ORGLA02G0318600, ORGLA02G0319200, ORGLA02G0319300, ORGLA02G0319600, ORGLA02G0319800, ORGLA02G0320100, ORGLA02G0320200, ORGLA02G0320300, ORGLA02G0320400, ORGLA02G0320500, ORGLA02G0320600, ORGLA02G0321200, ORGLA02G0321600, ORGLA02G0321900, ORGLA02G0322000, ORGLA02G0322300, ORGLA02G0322600, ORGLA02G0323600, ORGLA02G0323700, ORGLA02G0324000, ORGLA02G0324200, ORGLA02G0324700, ORGLA02G0324900,
ORGLA02G0325000, ORGLA02G0325100, ORGLA02G0325800, ORGLA02G0326400, ORGLA02G0326600, ORGLA02G0326800, ORGLA02G0327000, ORGLA02G0327200, ORGLA02G0327300, ORGLA02G0327400, ORGLA02G0327600, ORGLA02G0327800, ORGLA02G0327900, ORGLA02G0328000, ORGLA02G0328100, ORGLA02G0328200, ORGLA02G0328500, ORGLA02G0328800, ORGLA02G0329000, ORGLA02G0329300, ORGLA02G0330000, ORGLA02G0330100, ORGLA02G0330300, ORGLA02G0330600, ORGLA02G0330700,
ORGLA02G0330800, ORGLA02G0330900, ORGLA02G0331000, ORGLA02G0331100, ORGLA02G0331400, ORGLA02G0331500, ORGLA02G0331600, ORGLA02G0332000, ORGLA02G0332100, ORGLA02G0332400, ORGLA02G0332600, ORGLA02G0333100, ORGLA02G0334000, ORGLA02G0334100, ORGLA02G0334200, ORGLA02G0334300, ORGLA02G0334400, ORGLA02G0334500, ORGLA02G0334800, ORGLA02G0335000, ORGLA02G0335100, ORGLA02G0335300, ORGLA02G0335400, ORGLA02G0335500, ORGLA02G0335700,
ORGLA02G0335900, ORGLA02G0336100, ORGLA02G0336200, ORGLA02G0336300, ORGLA02G0337100, ORGLA02G0337300, ORGLA02G0337600, ORGLA02G0337900, ORGLA02G0338200, ORGLA02G0339100, ORGLA02G0339700, ORGLA02G0340500, ORGLA02G0340600, ORGLA02G0340700, ORGLA02G0340900, ORGLA02G0341200, ORGLA02G0342300, ORGLA02G0342600, ORGLA02G0342800, ORGLA02G0342900, ORGLA02G0343000, ORGLA02G0343300, ORGLA02G0343600, ORGLA02G0343800, ORGLA02G0344100,
ORGLA02G0344300, ORGLA02G0346200, ORGLA02G0346300, ORGLA02G0346700, ORGLA02G0347800, ORGLA02G0347900, ORGLA02G0348200, ORGLA02G0348300, ORGLA02G0348600, ORGLA02G0349000, ORGLA02G0350200, ORGLA02G0350400, ORGLA02G0350500, ORGLA02G0350900, ORGLA02G0351600, ORGLA02G0352600, ORGLA02G0352900, ORGLA02G0353000, ORGLA02G0353300, ORGLA02G0353700, ORGLA02G0353800, ORGLA02G0353900, ORGLA02G0354000, ORGLA02G0354100, ORGLA02G0354200,
ORGLA02G0355900, ORGLA02G0356000, ORGLA02G0356100, ORGLA02G0356300, ORGLA02G0357000, ORGLA02G0357100, ORGLA02G0357400, ORGLA02G0357500, ORGLA02G0357700, ORGLA02G0357800, ORGLA02G0358000, ORGLA02G0358800, ORGLA02G0359100, ORGLA02G0359400, ORGLA02G0360500, ORGLA02G0360600, ORGLA02G0360700, ORGLA03G0000100, ORGLA03G0000200, ORGLA03G0000400, ORGLA03G0000500, ORGLA03G0000800, ORGLA03G0001100, ORGLA03G0001200, ORGLA03G0001500,
ORGLA03G0001600, ORGLA03G0001900, ORGLA03G0002100, ORGLA03G0002300, ORGLA03G0002400, ORGLA03G0002600, ORGLA03G0002800, ORGLA03G0003300, ORGLA03G0003400, ORGLA03G0003600, ORGLA03G0003800, ORGLA03G0003900, ORGLA03G0004800, ORGLA03G0004900, ORGLA03G0005000, ORGLA03G0005300, ORGLA03G0005500, ORGLA03G0005700, ORGLA03G0006500, ORGLA03G0007600, ORGLA03G0007900, ORGLA03G0008300, ORGLA03G0008400, ORGLA03G0008500, ORGLA03G0008600,
ORGLA03G0009200, ORGLA03G0009400, ORGLA03G0009900, ORGLA03G0010100, ORGLA03G0010200, ORGLA03G0010500, ORGLA03G0010600, ORGLA03G0010700, ORGLA03G0010800, ORGLA03G0011000, ORGLA03G0011100, ORGLA03G0011200, ORGLA03G0011700, ORGLA03G0011800, ORGLA03G0013000, ORGLA03G0013200, ORGLA03G0013500, ORGLA03G0013600, ORGLA03G0014000, ORGLA03G0014100, ORGLA03G0014800, ORGLA03G0015300, ORGLA03G0015700, ORGLA03G0015900, ORGLA03G0016100
